# Sulfur relay system - Methanobacterium lacus
KEGG pathway mel04122
Organism: Methanobacterium lacus (Prokaryotes > Archaea > Methanobacteriota > Methanobacterium)
Genes are placed on KEGG's reference pathway by orthology. The organism may not use every step.
Class: Genetic Information Processing > Folding, sorting and degradation

[Interactions and regulation (reference wiring, genes placed by orthology)]
Metbo_1214 [iscS]/Metbo_1848 [iscS] activates Metbo_1850 [tusA].
Metbo_1185 [moaD] binds Metbo_1208 [moeB]/Metbo_2483 [moeB].
Metbo_1185 [moaD] activates Metbo_0991 [MOCS2B].
Metbo_1214 [iscS]/Metbo_1848 [iscS] activates Metbo_1208 [moeB]/Metbo_2483 [moeB].
Metbo_1214 [iscS]/Metbo_1848 [iscS] activates Metbo_1266 [thiI].

[Genes]
Metbo_1214: Cysteine desulfurase [K04487; EC 2.8.1.7]
Metbo_1848: Cysteine desulfurase [K04487; EC 2.8.1.7]
Metbo_1850: SirA-like domain-containing protein [K04085; EC 2.8.1.-]
Metbo_0991: molybdopterin biosynthesis MoaE protein [K03635; EC 2.8.1.12]
Metbo_2517: molybdenum cofactor biosynthesis protein A [K03639; EC 4.1.99.22]
Metbo_1185: MoaD family protein [K03636]
Metbo_1208: UBA/THIF-type NAD/FAD binding protein [K21029; EC 2.7.7.80]
Metbo_2483: UBA/THIF-type NAD/FAD binding protein [K21029; EC 2.7.7.80]
Metbo_1914: molybdenum cofactor biosynthesis protein C [K03637; EC 4.6.1.17]
Metbo_0680: molybdenum cofactor synthesis domain protein [K03638; EC 2.7.7.75]
Metbo_1266: tRNA sulfurtransferase [K03151; EC 2.8.1.4]
Metbo_1267: hypothetical protein [K03154]
Metbo_0493: thiamineS protein [K03154]
